Urea cycle in Lactobacillus jensenii 269 3
Subsystem of AGORA2 Lactobacillus jensenii 269 3, a genome-scale metabolic model of Lactobacillus jensenii 269 3, version 2.01. It holds 4 reactions and 4 genes.
Reactions are grouped by the subsystem they have in other AGORA2 strains.

- L-Glutamate 5-semialdehyde → 1-Pyrroline-5-carboxylate + H2O + H+ in the cytoplasm. L-Glutamate 5-Semialdehyde Dehydratase (Spontaneous), no gene assigned.
- Carbamoyl phosphate + Ornithine ⇌ L-citrulline + H+ + phosphate in the cytoplasm. ornithine carbamoyltransferase (EC 2.1.3.3), encoded by 596325.3.1095_21.peg or 596325.3.1237_21.peg.
- H+ + Ornithine → CO2 + Putrescine in the cytoplasm. Ornithine Decarboxylase (EC 4.1.1.17), encoded by BUE77_RS07185 or LACJE0001_RS05275.
- S-Adenosylmethioninamine + Putrescine → 5-Methylthioadenosine + H+ + Spermidine in the cytoplasm. Spermidine Synthase (EC 2.5.1.16), no gene assigned.